Phosphatidylglycerol biosynthesis in Fusarium graminearum PH-1

Class: Phospholipid metabolism. Proteins placed by automatic annotation (unreviewed entries).

Sub-pathway: phosphatidylglycerol from CDP-diacylglycerol
Step 1 of 2: CDP-diacylglycerol--glycerol-3-phosphate 1-phosphatidyltransferase (EC 2.7.8.5). Genes: FGRAMPH1_01T28143 (A0A098DPC2)
  a CDP-1,2-diacyl-sn-glycerol + sn-glycerol 3-phosphate = a 1,2-diacyl-sn-glycero-3-phospho-(1'-sn-glycero-3'-phosphate) + CMP + H(+) [RHEA:12593]
